Thymidylate biosynthesis in Brevibacterium aurantiacum SMQ-1335

Genome GCF_001729525.1 (Actinomycetota); 4 of 7 orthologous groups present.

- Dcd, dCTP deaminase (COG0717; EC 3.5.4.13): BLSMQ_RS18270 (WP_009882255.1, 192 aa)
  dCTP + H2O + H(+) = dUTP + NH4(+)
- Dut, dUTP pyrophosphatase (dUTPase) (COG0756; EC 3.6.1.23): BLSMQ_RS11650 (WP_009884398.1, 157 aa)
  dUTP + H2O = dUMP + diphosphate + H(+)
- ThyX, Thymidylate synthase, FAD-dependent (COG1351; EC 2.1.1.148): BLSMQ_RS13275 (WP_009882613.1, 261 aa)
  dUMP + (6R)-5,10-methylene-5,6,7,8-tetrahydrofolate + NADPH + H(+) = dTMP + (6S)-5,6,7,8-tetrahydrofolate + NADP(+)
- Tmk, Thymidylate kinase (COG0125; EC 2.7.4.9): BLSMQ_RS04700 (WP_236850658.1, 933 aa)
  dTMP + ATP = dTDP + ADP
Not found in this genome: NrdD (COG1328), Dut2 (COG4508), ThyA (COG0207)
